One subsystem of AGORA2 Neisseria subflava NJ9703, a genome-scale metabolic model of Neisseria subflava NJ9703, version 2.01: 14 reactions and 11 genes.
Reactions are grouped by the subsystem they have in other AGORA2 strains.

1. Erythrose 4-phosphate dehydrogenase, EC 1.2.1.72
   D-Erythrose 4-phosphate + H2O + NAD+ <-> 4-Phospho-D-erythronate + 2 H+ + NADH  (cytoplasm)
   Genes: 546268.4.407.peg

2. O-Phospho-4-hydroxy-L-threonine:2-oxoglutarate aminotransferase, EC 2.6.1.52
   L-glutamate + 2-Oxo-3-hydroxy-4-phosphobutanoate <-> 2-Oxoglutarate + O-Phospho-4-hydroxy-L-threonine  (cytoplasm)
   Genes: 546268.4.536.peg

3. 4-Hydroxy-L-threonine synthase, EC 4.2.3.1
   H2O + O-Phospho-4-hydroxy-L-threonine -> 4-Hydroxy-L-threonine + phosphate  (cytoplasm)
   Genes: g.2187.peg.49

4. Pyridoxine 5-phosphate synthase, EC 2.6.99.2
   1-deoxy-D-xylulose 5-phosphate + NAD+ + O-Phospho-4-hydroxy-L-threonine -> CO2 + 2 H2O + H+ + NADH + Pyridoxine 5-phosphate + phosphate  (cytoplasm)
   Genes: 546268.4.peg.1571

5. Pyridoxine 5-Phosphate Oxidase, EC 1.4.3.5
   O2 + Pyridoxine 5-phosphate -> Hydrogen peroxide + Pyridoxal 5-phosphate  (cytoplasm)
   Genes: 546268.4.1531.peg

6. Pyridoxal 5-Phosphate Phosphatase, EC 3.1.3.74
   H2O + Pyridoxal 5-phosphate -> phosphate + Pyridoxal  (cytoplasm)
   Genes: 546268.4.441_15.peg

7. Pyridoxal Kinase, EC 2.7.1.35
   ATP + Pyridoxal -> ADP + H+ + Pyridoxal 5-phosphate  (cytoplasm)
   Genes: g.2187.peg.1558

8. pyridoxine 5-phosphate oxidase (anaerboic, EC 1.4.3.5
   NAD+ + Pyridoxine 5-phosphate -> H+ + NADH + Pyridoxal 5-phosphate  (cytoplasm)
   Genes: 546268.4.peg.1531

9. NAD-dependent threonine 4-phosphate dehydrogenase, EC 1.1.1.262
   NAD+ + O-Phospho-4-hydroxy-L-threonine <-> 2-Amino-3-oxo-4-phosphonooxybutyrate + H+ + NADH  (cytoplasm)
   Genes: 546268.4.301_6.peg

10. 4-hydroxythreonine-4-phosphate dehydrogenase, EC 1.1.1.262
   2-Amino-3-oxo-4-phosphonooxybutyrate + H+ -> 3-Amino-2-oxopropyl phosphate + CO2  (cytoplasm)
   Genes: g.2187.peg.1728

11. pyridoxine 5-phosphate synthase, EC 2.6.99.2
   3-Amino-2-oxopropyl phosphate + 1-deoxy-D-xylulose 5-phosphate -> 2 H2O + H+ + Pyridoxine 5-phosphate + phosphate  (cytoplasm)
   Genes: 546268.4.1571.peg

12. Pyridoxamine Kinase, EC 2.7.1.35
   ATP + Pyridoxamine -> ADP + H+ + Pyridoxamine 5-phosphate  (cytoplasm)
   Genes: g.2187.peg.1558

13. Pyridoxamine 5-Phosphate Oxidase, EC 1.4.3.5
   H2O + O2 + Pyridoxamine 5-phosphate -> Hydrogen peroxide + Ammonium + Pyridoxal 5-phosphate  (cytoplasm)
   Genes: 546268.4.peg.1531

14. Pyridoxine Kinase, EC 2.7.1.35
   ATP + Pyridoxine -> ADP + H+ + Pyridoxine 5-phosphate  (cytoplasm)
   Genes: g.2187.peg.1558

Subsystem: Vitamin B6 metabolism